# Vesicle trafficking > post-Golgi trafficking > clathrin coated vesicle (CCV) machinery > AP-2 cargo adaptor complex > small subunit sigma (AP2S)

Organism: Magnolia biondii
Source: MapMan bin assignment (PLAZA 5.0)

Genes assigned to this bin (2):
- MBI05_g15362_MAGBIO
- MBI15_g28802_MAGBIO

Identifier: 22.3.1.3.4
Parent bin: Vesicle trafficking > post-Golgi trafficking > clathrin coated vesicle (CCV) machinery > AP-2 cargo adaptor complex
